Organism: Triticum dicoccoides
Source: MapMan bin assignment (PLAZA 5.0)

Subgroup 1 (12):
- TRIDC1BG044550
- TRIDC1AG039170
- TRIDC3BG066960
- TRIDC6BG012830
- TRIDC2AG018070
- TRIDC3BG066970
- TRIDC1AG039200
- TRIDC2BG047420
- TRIDC6AG008520
- TRIDC2BG021800
- LOC119353598 (cold shock-like protein CspC)
- TRIDC1BG044560

Subgroup 2 (4):
LOC119287064, LOC119294655, LOC119354447, TRIDC5BG077060

Subgroup 3 (3):
- LA1 (La protein 1)
- TRIDC2BG054450
- TRIDC3AG010120

MapMan bin: RNA processing > RNA chaperone activities
Identifier: 16.7
Parent bin: RNA processing
Child terms with annotated genes: RNA processing > RNA chaperone activities > RNA chaperone (CSP) (12); RNA processing > RNA chaperone activities > RNA chaperone (RZ1) (4); RNA processing > RNA chaperone activities > RNA chaperone (LA/IRP2) (3)
